Organism: Nocardioides silvaticus. Proteins placed by automatic annotation (unreviewed entries).

Sub-pathway: acetyl-CoA from acetate
Step 1 of 2: acetate kinase (EC 2.7.2.1). Genes: ackA (DJ010_09400, A0A316TFQ9)
  acetate + ATP = acetyl phosphate + ADP [RHEA:11352]

Pathway: acetyl-CoA biosynthesis (metabolic intermediate biosynthesis) in Nocardioides silvaticus.
